Fatty acid beta-oxidation in Rhizobium subbaraonis

Class: Lipid metabolism. Proteins placed by automatic annotation (unreviewed entries).

Member: 3-hydroxyacyl-CoA dehydrogenase (EC 1.1.1.35). Genes: SAMN05892877_104148 (A0A285U655), SAMN05892877_12122 (A0A285UXR1)
  a (3S)-3-hydroxyacyl-CoA + NAD(+) = a 3-oxoacyl-CoA + NADH + H(+) [RHEA:22432]
